Organism: Simiduia aestuariiviva. Proteins placed by automatic annotation (unreviewed entries).

Sub-pathway: UDP-alpha-D-glucuronate from UDP-alpha-D-glucose
Step 1 of 1: UDP-glucose 6-dehydrogenase (EC 1.1.1.22). Genes: FHS30_002766 (A0A839UP69)
  UDP-alpha-D-glucose + 2 NAD(+) + H2O = UDP-alpha-D-glucuronate + 2 NADH + 3 H(+) [RHEA:23596]

Pathway: UDP-alpha-D-glucuronate biosynthesis (nucleotide-sugar biosynthesis) in Simiduia aestuariiviva.
